Organism: Halovibrio salipaludis. Proteins placed by automatic annotation (unreviewed entries).

Member: lipid IVA 3-deoxy-D-manno-octulosonic acid transferase (EC 2.4.99.12). Genes: CK501_14395 (A0A2A2EXI6), CK501_12990 (A0A2A2F594)
  lipid IVA (E. coli) + CMP-3-deoxy-beta-D-manno-octulosonate = alpha-Kdo-(2->6)-lipid IVA (E. coli) + CMP + H(+) [RHEA:28066]
Member: 3-deoxy-D-manno-octulosonic acid kinase (EC 2.7.1.166). Genes: kdkA (CK501_03750, A0A2A2FBQ5)
  an alpha-Kdo-(2->6)-lipid IVA + ATP = a 4-O-phospho-alpha-Kdo-(2->6)-lipid IVA + ADP + H(+) [RHEA:74271]

Pathway: LPS core biosynthesis (bacterial outer membrane biogenesis) in Halovibrio salipaludis.
